5-phospho-alpha-D-ribose 1-diphosphate biosynthesis in Mycoplasmopsis alligatoris A21JP2

Class: Metabolic intermediate biosynthesis. Proteins placed by automatic annotation (unreviewed entries).

Member: phosphopentomutase (EC 5.4.2.7). Genes: deoB (MALL_0785, D4XV55)
  alpha-D-ribose 1-phosphate = D-ribose 5-phosphate [RHEA:18793]
  2-deoxy-alpha-D-ribose 1-phosphate = 2-deoxy-D-ribose 5-phosphate [RHEA:27658]
